1,4-dihydroxy-2-naphthoate biosynthesis in Algoriphagus locisalis

Class: Quinol/quinone metabolism. Proteins placed by automatic annotation (unreviewed entries).

Sub-pathway: 1,4-dihydroxy-2-naphthoate from chorismate
Step 2 of 7: 2-succinyl-5-enolpyruvyl-6-hydroxy-3-cyclohexene-1-carboxylic-acid synthase (EC 2.2.1.9). Genes: menD (SAMN04489724_2851, A0A1I7BYF6)
  isochorismate + 2-oxoglutarate + H(+) = 5-enolpyruvoyl-6-hydroxy-2-succinyl-cyclohex-3-ene-1-carboxylate + CO2 [RHEA:25593]
Step 6 of 7: 1,4-dihydroxy-2-naphthoyl-CoA synthase (EC 4.1.3.36). Genes: menB (SAMN04489724_2421, A0A1I7BH51)
  2-succinylbenzoyl-CoA + H(+) = 1,4-dihydroxy-2-naphthoyl-CoA + H2O [RHEA:26562]
